L-phenylalanine biosynthesis in Microbacterium terrae

Class: Amino-acid biosynthesis. Proteins placed by automatic annotation (unreviewed entries).

Sub-pathway: phenylpyruvate from prephenate
Step 1 of 1: prephenate dehydratase (EC 4.2.1.51). Genes: pheA (RS81_00617, A0A0M2HC23)
  prephenate + H(+) = 3-phenylpyruvate + CO2 + H2O [RHEA:21648]
